Carbohydrate-active enzymes of one genome, by CAZy family (JGI protein ids).
Glycoside Hydrolases (GH) in 320 proteins; GlycosylTransferases (GT) in 127 proteins; Polysaccharide Lyases (PL) in 26 proteins; Carbohydrate Esterases (CE) in 29 proteins; Auxiliary Activitys (AA) in 83 proteins; Carbohydrate-Binding Modules (CBM) in 61 proteins

GH1 (3): 334650; 562272; 573834
GH2 (8): 561944; 410130; 299876; 572819; 209857; 585156; 535461; 312523
GH3 (24): 533133; 214163; 531820; 589887; 587664; 560470; 561040; 584896; 240161; 532455; 329708; 366796; 590916; 590439; 489763; 575633; 569185; 524162; 531933; 535099; 584301; 588277; 587214; 298302
GH5 (12): 560999; 79960; 567503; 532519; 532840; 578571; 561038; 283185; 481191; 373859; 297077; 581806
GH5+CBM1 (1): 584990
GH6 (1): 566267
GH7 (3): 580540; 247055; 567834
GH10 (4): 586796; 270100; 588565; 572545
GH11 (4): 586740; 578446; 587678; 587714
GH12 (5): 544533; 536751; 577181; 287018; 587680
GH13 (11): 577351; 583571; 590396; 587719; 588923; 389372; 588289; 545573; 581709; 563818; 178548
GH13+GH133 (1): 521784
GH13+GT5 (3): 591279; 397137; 297251
GH15 (2): 539140; 172967
GH15+CBM20 (1): 47450
GH16 (12): 299424; 304136; 573797; 536407; 587412; 589041; 290720; 332294; 581971; 566513; 562149; 563426
GH17 (5): 399210; 425847; 576388; 549448; 545845
GH18 (10): 588866; 551637; 568547; 562294; 323921; 402531; 552711; 575766; 588624; 25107
GH18+CBM18+GH18 (1): 562723
GH18+CBM19 (1): 586391
GH20 (2): 551125; 562381
GH20+CE16 (1): 563491
GH24 (2): 571163; 297544
GH25 (1): 588838
GH26 (1): 259885
GH27 (1): 589426
GH27+CBM13 (1): 540257
GH27+CBMnc (1): 585816
GH28 (21): 572111; 571024; 585191; 528576; 198722; 568956; 577679; 591775; 574498; 135625; 516437; 574945; 585655; 589736; 572113; 574852; 587669; 561072; 580413; 564436; 589191
GH31 (11): 591092; 579552; 306672; 561632; 588792; 522321; 25102; 582624; 590076; 238884; 439109
GH32 (4): 557931; 144915; 587761; 37791
GH33 (1): 565405
GH35 (6): 576096; 527858; 572642; 590200; 569045; 586234
GH36 (4): 8615; 584695; 305572; 576695
GH37 (1): 422936
GH38 (1): 549094
GH43 (12): 39289; 135694; 565072; 92632; 570731; 345452; 538703; 304380; 581533; 585189; 524775; 568978
GH43+CBM35 (3): 585445; 56278; 582302
GH43+CBM91 (5): 591904; 577029; 575864; 586678; 588057
GH43+CBMnc (1): 232887
GH47 (6): 528803; 399380; 559827; 529831; 490281; 589467
GH51 (3): 567320; 314636; 368426
GH53 (1): 588365
GH54+CBM42 (1): 585759
GH55 (4): 568220; 562767; 349139; 588831
GH62 (2): 576162; 561216
GH63 (1): 577138
GH65 (1): 334161
GH67 (1): 238799
GH71 (6): 579966; 575925; 559618; 585550; 557265; 578593
GH71+CBM24+CBM24 (1): 586328
GH71+CBM24+CBM24+CBM24 (1): 563868
GH71+CBM24+CBM24+CBM24+CBM24 (1): 196712
GH72 (3): 377795; 584151; 1458
GH72+CBM43 (5): 569981; 58387; 545763; 575377; 258494
GH75 (4): 576661; 570006; 585975; 528294
GH76 (9): 57755; 589562; 59932; 576789; 560216; 565438; 564875; 199768; 587414
GH76+AA3 (1): 563926
GH78 (10): 581100; 573835; 572919; 538287; 588863; 573151; 572353; 589442; 562958; 282239
GH79 (4): 591879; 588419; 590991; 523809
GH81 (1): 571352
GH88 (2): 588985; 575730
GH89 (1): 588764
GH92 (6): 304023; 556551; 580114; 578480; 565380; 531331
GH93 (3): 589884; 523659; 571266
GH93+CBMnc (1): 574918
GH95 (2): 591363; 565290
GH105 (4): 590822; 518349; 194948; 585497
GH106 (1): 579995
GH114 (1): 580764
GH115 (4): 582510; 585444; 581101; 588802
GH125 (1): 536913
GH128 (2): 415248; 533244
GH131 (2): 578270; 588089
GH132 (2): 439902; 96555
GH134 (3): 578867; 579633; 579173
GH135 (4): 548990; 553301; 575222; 576344
GH136 (1): 587228
GH140 (1): 588053
GH142 (1): 246483
GH154 (2): 559841; 587230
GH184 (1): 553405
GHnc (6): 573814; 223818; 519401; 590682; 591686; 543670
GT1 (12): 536695; 220507; 582579; 518014; 562959; 557033; 561408; 567364; 586689; 585990; 547050; 585244
GT2 (18): 580876; 214798; 568180; 536678; 34389; 525557; 560084; 560969; 562155; 588473; 573866; 565202; 560152; 231719; 494455; 539020; 591783; 590945
GT3 (1): 536345
GT4 (10): 553274; 521375; 555509; 587846; 329585; 329490; 538326; 537497; 457772; 586875
GT8 (4): 545784; 584378; 133823; 184802
GT15 (3): 531182; 370454; 256654
GT20 (6): 578589; 564419; 565808; 567989; 565845; 128079
GT21 (1): 256048
GT22 (4): 452015; 96707; 201733; 559672
GT24 (1): 525831
GT31 (4): 578509; 100469; 392292; 249563
GT32 (12): 545581; 564744; 561702; 563858; 522160; 573195; 236492; 592380; 57642; 577775; 460860; 304299
GT33 (1): 280021
GT34 (2): 573553; 579610
GT35 (1): 567577
GT39 (3): 551590; 583263; 181184
GT41 (1): 585588
GT48 (1): 399263
GT50 (1): 576330
GT57 (2): 262034; 53854
GT58 (1): 369584
GT59 (1): 547350
GT62 (3): 490209; 363538; 523376
GT66 (1): 241650
GT69 (3): 436520; 584432; 542983
GT71 (5): 545954; 540259; 544535; 568715; 549264
GT76 (2): 561304; 471472
GT90 (4): 534696; 567529; 532545; 560406
GTnc (16): 177863; 178551; 562596; 559669; 567441; 575192; 538824; 23984; 537556; 39444; 576340; 214830; 535590; 584693; 413349; 521890
PL1 (12): 568492; 564770; 561998; 541011; 590721; 584971; 588106; 575221; 212417; 588779; 574871; 577470
PL3 (3): 584703; 533980; 574546
PL4 (4): 562110; 412958; 578772; 590680
PL7 (1): 574311
PL9 (1): 579300
PL20 (2): 531112; 584248
PL26 (2): 585645; 584072
PL27 (1): 590251
CE1 (2): 527441; 329014
CE4 (2): 321907; 582552
CE5 (6): 573371; 568392; 577530; 564384; 397207; 577384
CE8 (5): 590196; 53896; 562093; 198923; 545601
CE9 (1): 535085
CE12 (6): 40439; 541084; 537063; 560898; 585821; 562177
CE16 (1): 338778
CEnc (3): 589873; 551842; 583840
AA1 (15): 581564; 589123; 535355; 561880; 565030; 592394; 580442; 552721; 332993; 573192; 563125; 588474; 583957; 575714; 540032
AA2 (2): 537602; 5818
AA3 (36): 380697; 530332; 549046; 585442; 312572; 535088; 589594; 576953; 576320; 584680; 534162; 587733; 572317; 573575; 574970; 545886; 583892; 573697; 568934; 584425; 549770; 172491; 590086; 532798; 575838; 568083; 130158; 544934; 586974; 587721; 585960; 589259; 567065; 526487; 39687; 389477
AA4 (3): 259149; 560370; 572573
AA6 (1): 521588
AA7 (1): 587671
AA8 (1): 565482
AA8+AA3 (2): 200275; 561488
AA9 (8): 588928; 590950; 577229; 538841; 585822; 586806; 10520; 574082
AA9+CBM1 (2): 587732; 534164
AA11 (4): 2935; 386484; 562846; 567339
AA13 (1): 563543
AA16 (2): 573378; 578785
CBM1+GH5 (1): 590046
CBM13 (3): 409636; 570329; 574660
CBM14 (1): 568352
CBM18+CBM18+CBM18 (1): 569042
CBM18+CBM18+GH18 (2): 569041; 400350
CBM18+CE4+CBM18 (1): 137804
CBM18+GH16 (1): 223465
CBM18+GH18 (1): 586825
CBM21 (1): 235883
CBM32+AA5 (2): 259373; 586077
CBM48 (1): 549266
CBM48+GH13 (1): 531321
CBM50 (3): 589292; 547715; 568549
CBM50+CBM18+GH18 (1): 590567
CBM50+CBM50 (2): 576287; 586600
CBM50+CBM50+CBM18+GH18 (2): 585895; 590998
CBM50+CBM50+CBM50 (2): 585071; 545879
CBM50+CBM50+CBM50+CBM50 (1): 588626
CBM63 (1): 572687
CBM66 (1): 572260
CBM67+GH78 (1): 590978
CBM87+CE18 (1): 549004

This is Aspergillus transmontanensis CBS 130015 (Asptra1).